Organism: Halobacillus salinus. Proteins placed by automatic annotation (unreviewed entries).

Sub-pathway: L-serine from 3-phospho-D-glycerate
Step 1 of 3: phosphoglycerate dehydrogenase (EC 1.1.1.95); 2-oxoglutarate reductase (EC 1.1.1.399). Genes: E4663_17370 (A0A4Z0GUE9)
  (2R)-3-phosphoglycerate + NAD(+) = 3-phosphooxypyruvate + NADH + H(+) [RHEA:12641]
  (R)-2-hydroxyglutarate + NAD(+) = 2-oxoglutarate + NADH + H(+) [RHEA:49612]

Pathway: L-serine biosynthesis (amino-acid biosynthesis) in Halobacillus salinus.
